Target: SKIC2
Organism: Homo sapiens
Evidence: text mining, prediction, high-throughput screens or automatic expansion of pathway diagrams; not curated as such by hand
Identifier: Q15477
Protein name: Superkiller complex protein 2

Text-mined or predicted regulation:
1. CDK1 (Cyclin-dependent kinase 1) acts on SKIC2 [NetworKIN; PMID 17570479]
2. MAPK14 (Mitogen-activated protein kinase 14) acts on SKIC2 [NetworKIN; PMID 17570479]
3. RPS6KA3 (Ribosomal protein S6 kinase alpha-3) acts on SKIC2 [NetworKIN; PMID 17570479]
4. Transcription factors without a cited paper, each regulates transcription of SKIC2: CEBPA, EGR1, ETS1, FOS, HNF4A, STAT1 [PAZAR, DoRothEA confidence D]; E2F4 [ARACNe-GTEx, PAZAR, DoRothEA confidence D]; ELF1 [ENCODE-proximal]; IRF9 [ARACNe-GTEx, ReMap, DoRothEA confidence C]
5. Phosphorylation at Ser245 by CDK1 [KEA; PMID 17570479]; MAPK14 [KEA; PMID 17570479]
6. Phosphorylation at Ser256 by RPS6KA3 [KEA; PMID 17570479]